A KEGG organism pathway
Organism: Paenibacillus peoriae (Prokaryotes > Bacteria > Bacilli > Paenibacillus)
Derived from the reference map by orthology, which does not show that the pathway is active here.

Reaction sequence 1:
1) L-Aspartate => 4-Phospho-L-aspartate. ATP + L-Aspartate <=> ADP + 4-Phospho-L-aspartate (R00480, EC 2.7.2.4). Catalysed by aspartate kinase: ABE82_15565, ABE82_10435.
2) 4-Phospho-L-aspartate => L-Aspartate 4-semialdehyde. L-Aspartate 4-semialdehyde + Orthophosphate + NADP+ <=> 4-Phospho-L-aspartate + NADPH + H+ (R02291, EC 1.2.1.11). Catalysed by aspartate-semialdehyde dehydrogenase: ABE82_10430.
3) L-Aspartate 4-semialdehyde <=> L-Homoserine. L-Homoserine + NAD+ <=> L-Aspartate 4-semialdehyde + NADH + H+ (R01773, EC 1.1.1.3). Catalysed by homoserine dehydrogenase: ABE82_19280. Alternatively: L-Homoserine + NADP+ <=> L-Aspartate 4-semialdehyde + NADPH + H+ (R01775, EC 1.1.1.3). Catalysed by homoserine dehydrogenase: ABE82_19280.
4) L-Homoserine => O-Phospho-L-homoserine. ATP + L-Homoserine <=> ADP + O-Phospho-L-homoserine (R01771, EC 2.7.1.39). Catalysed by homoserine kinase: ABE82_19275; homoserine kinase type II: ABE82_17860.
5) O-Phospho-L-homoserine => L-Threonine. O-Phospho-L-homoserine + H2O <=> L-Threonine + Orthophosphate (R01466, EC 4.2.3.1). Catalysed by threonine synthase: ABE82_18265.

Reaction sequence 2:
1) 3-Phospho-D-glycerate <=> 3-Phosphonooxypyruvate. 3-Phospho-D-glycerate + NAD+ <=> 3-Phosphonooxypyruvate + NADH + H+ (R01513, EC 1.1.1.95). Catalysed by D-3-phosphoglycerate dehydrogenase / 2-oxoglutarate reductase: ABE82_15195.
2) 3-Phosphonooxypyruvate <=> O-Phospho-L-serine. O-Phospho-L-serine + 2-Oxoglutarate <=> 3-Phosphonooxypyruvate + L-Glutamate (R04173, EC 2.6.1.52). Catalysed by phosphoserine aminotransferase: ABE82_07785.
3) O-Phospho-L-serine => L-Serine. O-Phospho-L-serine + H2O <=> L-Serine + Orthophosphate (R00582, EC 3.1.3.3). Catalysed by phosphoserine phosphatase: ABE82_14170.

Reaction sequence 3:
1) Glycine + Lipoylprotein <=> [Protein]-S8-aminomethyldihydrolipoyllysine + CO2 (R03425, EC 1.4.4.2). Catalysed by glycine cleavage system P protein (glycine dehydrogenase) subunit 1: ABE82_18835; glycine cleavage system P protein (glycine dehydrogenase) subunit 2: ABE82_18840.
2) [Protein]-S8-aminomethyldihydrolipoyllysine + Tetrahydrofolate <=> Dihydrolipoylprotein + 5,10-Methylenetetrahydrofolate + Ammonia (R04125, EC 2.1.2.10). Catalysed by glycine cleavage system T protein (aminomethyltransferase): ABE82_18830.
3) Dihydrolipoylprotein => Lipoylprotein. Dihydrolipoylprotein + NAD+ <=> Lipoylprotein + NADH + H+ (R03815, EC 1.8.1.4). Catalysed by dihydrolipoyl dehydrogenase: ABE82_13995, ABE82_08560, ABE82_15400.
4) From the substrate of step 2: Glycine + Tetrahydrofolate => Ammonia + 5,10-Methylenetetrahydrofolate. Glycine + Tetrahydrofolate + NAD+ <=> 5,10-Methylenetetrahydrofolate + Ammonia + CO2 + NADH + H+ (R01221, EC 1.4.1.27). Catalysed by glycine cleavage system P protein (glycine dehydrogenase) subunit 1: ABE82_18835; glycine cleavage system P protein (glycine dehydrogenase) subunit 2: ABE82_18840; dihydrolipoyl dehydrogenase: ABE82_13995, ABE82_08560, ABE82_15400; glycine cleavage system T protein (aminomethyltransferase): ABE82_18830; glycine cleavage system H protein: ABE82_18825.

Further reactions:
- L-Aspartate 4-semialdehyde => L-2,4-Diaminobutanoate. L-Glutamate + L-Aspartate 4-semialdehyde <=> 2-Oxoglutarate + L-2,4-Diaminobutanoate (R06977, EC 2.6.1.76). Catalysed by diaminobutyrate-2-oxoglutarate transaminase: ABE82_12055, ABE82_12965.
- Glycine <=> L-Serine. 5,10-Methylenetetrahydrofolate + Glycine + H2O <=> Tetrahydrofolate + L-Serine (R00945, EC 2.1.2.1). Catalysed by glycine hydroxymethyltransferase: ABE82_23465.
- L-Serine => Pyruvate. L-Serine <=> Pyruvate + Ammonia (R00220, EC 4.3.1.17, 4.3.1.19). Catalysed by L-serine dehydratase: ABE82_02010, ABE82_02015; threonine dehydratase: ABE82_04095.
- L-Cystathionine <=> L-Cysteine. L-Cystathionine + H2O <=> L-Cysteine + Ammonia + 2-Oxobutanoate (R01001, EC 4.4.1.1). Catalysed by cystathionine gamma-lyase / homocysteine desulfhydrase: ABE82_11210.
- L-Threonine <=> Glycine. L-Threonine <=> Glycine + Acetaldehyde (R00751, EC 4.1.2.48). Catalysed by threonine aldolase: ABE82_21910.
- Glycine <=> L-Allothreonine. L-Allothreonine <=> Glycine + Acetaldehyde (R06171, EC 4.1.2.48). Catalysed by threonine aldolase: ABE82_21910.
- L-Threonine => 2-Oxobutanoate. L-Threonine <=> 2-Oxobutanoate + Ammonia (R00996, EC 4.3.1.19). Catalysed by threonine dehydratase: ABE82_04095.
- L-Serine => Phosphatidylserine. CDP-diacylglycerol + L-Serine <=> CMP + Phosphatidylserine (R01800, EC 2.7.8.8). Catalysed by CDP-diacylglycerol---serine O-phosphatidyltransferase: ABE82_03280, ABE82_22670.
- L-Serine => L-Tryptophan. L-Serine + Indoleglycerol phosphate <=> L-Tryptophan + D-Glyceraldehyde 3-phosphate + H2O (R02722, EC 4.2.1.20). Catalysed by tryptophan synthase alpha chain: ABE82_14975; tryptophan synthase beta chain: ABE82_14980.
- D-Glycerate => 2-Phospho-D-glycerate. D-Glycerate + ATP <=> 2-Phospho-D-glycerate + ADP (R08572, EC 2.7.1.165). Catalysed by glycerate 2-kinase: ABE82_25385.
- 2-Phospho-D-glycerate <=> 3-Phospho-D-glycerate (R01518, EC 5.4.2.11, 5.4.2.12). Catalysed by 2,3-bisphosphoglycerate-dependent phosphoglycerate mutase: ABE82_00575, ABE82_11850, gpmA (ABE82_24475); 2,3-bisphosphoglycerate-independent phosphoglycerate mutase: ABE82_00975.

This pathway is Glycine, serine and threonine metabolism - Paenibacillus peoriae.
KEGG pathway ppeo00260
Class: Metabolism > Amino acid metabolism

Serine is derived from 3-phospho-D-glycerate, an intermediate of glycolysis, and glycine is derived from serine. Threonine is an essential amino acid, which animals cannot synthesize. In bacteria and plants, threonine is derived from aspartate.

Modules complete in this genome:
- Serine biosynthesis, glycerate-3P => serine (M00020)
- Threonine biosynthesis, aspartate => homoserine => threonine (M00018)
- Glycine cleavage system (M00621)
